Protein homeostasis > ubiquitin-proteasome system > N-degron pathways > Pro/N-degron pathway > GID ubiquitination complex > component RanBPM/GID1
Trochodendron aralioides, MapMan bin assignment (PLAZA 5.0)

Identifier: 19.2.1.3.1.1
Parent bin: Protein homeostasis > ubiquitin-proteasome system > N-degron pathways > Pro/N-degron pathway > GID ubiquitination complex

Genes assigned to this bin (1):
- TAR628G0992
